Fatty Acid Degradation in Gracilimonas tropica DSM 19535
Subsystem of EMBL GEMs Gracilimonas tropica DSM 19535, a genome-scale metabolic model of Gracilimonas tropica DSM 19535. It holds 3 reactions and 3 genes.
The model file names no subsystems; reactions are grouped by the subsystem or pathway that their identifiers have in BiGG, VMH, KEGG or MetaCyc, so a group may be only a fragment of its pathway.

1. Acyl-CoA dehydrogenase (butanoyl-CoA), EC 1.3.99.2
   Crotonoyl-CoA + H+ + NADH → Butanoyl-CoA + NAD+  (cytosol)
   Genes: WP_020401610.1

2. Acyl-CoA dehydrogenase (hexanoyl-CoA), EC 1.3.1.44
   H+ + Trans-Hex-2-enoyl-CoA + NADH → Hexanoyl-CoA (n-C6:0CoA) + NAD+  (cytosol)
   Genes: WP_020401610.1 or WP_020403168.1

3. Fatty acid  CoA ligase  tetradecanoate
   ATP + CoA + Tetradecanoate (n-C14:0) → AMP + Diphosphate + Tetradecanoyl-CoA (n-C14:0CoA)  (cytosol)
   Genes: WP_020404127.1

Genes: WP_020401610.1, WP_020403168.1, WP_020404127.1